Menaquinone biosynthesis in Neisseria lactamica

Class: Quinol/quinone metabolism. Proteins placed by automatic annotation (unreviewed entries).

Sub-pathway: menaquinol from 1,4-dihydroxy-2-naphthoate
Step 2 of 2: demethylmenaquinone methyltransferase (EC 2.1.1.163); 2-methoxy-6-polyprenyl-1,4-benzoquinol methylase (EC 2.1.1.201). Genes: ubiE (NCTC10616_00396, A0A378VKY8)
  a 2-demethylmenaquinol + S-adenosyl-L-methionine = a menaquinol + S-adenosyl-L-homocysteine + H(+) [RHEA:42640]
  a 2-methoxy-6-(all-trans-polyprenyl)benzene-1,4-diol + S-adenosyl-L-methionine = a 5-methoxy-2-methyl-3-(all-trans-polyprenyl)benzene-1,4-diol + S-adenosyl-L-homocysteine + H(+) [RHEA:28286]
